ADP-L-glycero-beta-D-manno-heptose biosynthesis in Shewanella benthica KT99

Class: Nucleotide-sugar biosynthesis. Proteins placed by automatic annotation (unreviewed entries).

Sub-pathway: ADP-L-glycero-beta-D-manno-heptose from D-glycero-beta-D-manno-heptose 7-phosphate
Step 1 of 4: D-glycero-beta-D-manno-heptose-7-phosphate kinase (EC 2.7.1.167); D-glycero-beta-D-manno-heptose 1-phosphate adenylyltransferase (EC 2.7.7.70). Genes: hldE (KT99_03072, A9CYD9)
  D-glycero-beta-D-manno-heptose 7-phosphate + ATP = D-glycero-beta-D-manno-heptose 1,7-bisphosphate + ADP + H(+) [RHEA:27473]
  D-glycero-beta-D-manno-heptose 1-phosphate + ATP + H(+) = ADP-D-glycero-beta-D-manno-heptose + diphosphate [RHEA:27465]
Step 4 of 4: ADP-glyceromanno-heptose 6-epimerase (EC 5.1.3.20). Genes: hldD (KT99_03082, A9CYE3)
  ADP-D-glycero-beta-D-manno-heptose = ADP-L-glycero-beta-D-manno-heptose [RHEA:17577]
